# propanoate metabolic pathway

Organism: Pan paniscus
Source: Rat Genome Database Pathway Ontology annotations
Evidence codes: ISO sequence orthology

Those metabolic reactions involved in the synthesis, utilization and/or degradation of propanoate - any salt or ester of propanoic or propionic acid. Several propanoates are used in the food industry.

Genes annotated directly: ISO from SMPDB (19):
ABAT, ACACA, ACADM, ACAT1, ACSS1, ACSS3, ALDH6A1, BCKDHA, BCKDHB, DBT, DLD, ECHS1, HIBCH, LDHAL6B, MCEE, MLYCD, MMUT, PCCA, PCCB

Identifier: PW:0000064
Parent terms: is a carbohydrate metabolic pathway
